Organism: Brachybacterium endophyticum. Proteins placed by automatic annotation (unreviewed entries).

Member: aconitate hydratase (EC 4.2.1.3). Genes: acnA (DEO23_11560, A0A2U2RIX4)
  citrate = D-threo-isocitrate [RHEA:10336]
Member: methylisocitrate lyase (EC 4.1.3.30). Genes: prpB (DEO23_08205, A0A2U2RM09)
  (2S,3R)-3-hydroxybutane-1,2,3-tricarboxylate = pyruvate + succinate [RHEA:16809]

Pathway: propanoate degradation (organic acid metabolism) in Brachybacterium endophyticum.
